Pathway: Protein export - 'Nostoc azollae' 0708
KEGG pathway naz03060
Organism: 'Nostoc azollae' 0708 (Prokaryotes > Bacteria > Cyanobacteriota > Trichormus)
Genes are placed on KEGG's reference pathway by orthology. The organism may not use every step.
Only part of this genome's gene assignments is listed here.
Class: Genetic Information Processing > Folding, sorting and degradation

[Genes]
- Aazo_2084: arsenite/tail-anchored protein-transporting ATPase [K01551; EC 7.3.2.7, 7.3.-.-]
- Aazo_3269: preprotein translocase, SecA subunit [K03070; EC 7.4.2.8]
- Aazo_4539: preprotein translocase subunit SecD [K03072]
- Aazo_1042: preprotein translocase, SecE subunit [K03073]
- Aazo_4538: preprotein translocase subunit SecF [K03074]
- Aazo_2545: preprotein translocase, SecG subunit [K03075]
- Aazo_2577: preprotein translocase, SecY subunit [K03076]
- Aazo_2328: signal peptidase II [K03101; EC 3.4.23.36]
- Aazo_1142: signal recognition particle protein [K03106; EC 3.6.5.4]
- Aazo_1588: signal recognition particle-docking protein FtsY [K03110]
- Aazo_1920: sec-independent protein translocase protein TatA [K03116]
- Aazo_0386: sec-independent protein translocase protein TatC [K03118]
- Aazo_0687: membrane protein insertase, YidC/Oxa1 family [K03217]
